Sodium- and chloride-dependent transporter XTRP3 (Sodium- and chloride-dependent transporter XTRP3A, Slc6a20a, UniProt Q3USE2)

Organism: Mus musculus

Function
Mediates the calcium-dependent uptake of imino acids such as L-proline, N-methyl-L-proline and pipecolate as well as N-methylated amino acids.

Transport
Imino acids: Extracellular Space => Cytosol; Sodium: Extracellular Space => Cytosol; Chloride ion: Extracellular Space => Cytosol; transporter in Cell Membrane